PpGpp biosynthesis in Halovibrio variabilis

Class: Purine metabolism. Proteins placed by automatic annotation (unreviewed entries).

Sub-pathway: ppGpp from GDP
Step 1 of 1: guanosine-3',5'-bis(diphosphate) 3'-diphosphatase (EC 3.1.7.2). Genes: spoT (HVA01_21890, A0A511UST9)
  guanosine 3',5'-bis(diphosphate) + H2O = GDP + diphosphate + H(+) [RHEA:14253]
